Butanoate metabolism in Flavobacterium frigidarium
Subsystem of Flavobacterium_frigidarium_S26_bc22_testmultiplegenomes (TheMEMOLab/SalmonMicrobialGenomeAtlas_SMGA), a genome-scale metabolic model of Flavobacterium frigidarium. It holds 6 reactions and 11 genes.

1. glutaryl-CoA dehydrogenase
   FAD + glutaryl-CoA(5-) + H+ -> crotonoyl-CoA(4-) + CO2 + FADH2  (cytosol)
   Genes: (Flavobacterium_frigidarium_S26_bc22__testmultiplegenomes.RAST.CDS.343 or Flavobacterium_frigidarium_S26_bc22__testmultiplegenomes.RAST.CDS.344 or Flavobacterium_frigidarium_S26_bc22__testmultiplegenomes.RAST.CDS.2386) or Flavobacterium_frigidarium_S26_bc22__testmultiplegenomes.RAST.CDS.1455

2. acyl-CoA dehydrogenase (butanoyl-CoA), EC 1.3.1.44, 1.3.1.9, 1.3.99.2
   crotonoyl-CoA(4-) + H+ + NADH <-> Butanoyl-CoA + NAD+  (cytosol)
   Genes: Flavobacterium_frigidarium_S26_bc22__testmultiplegenomes.RAST.CDS.2868

3. acyl-CoA dehydrogenase (butanoyl-CoA), EC 1.3.3.6, 1.3.8.1, 1.3.8.7
   Butanoyl-CoA + FAD <-> crotonoyl-CoA(4-) + FADH2  (cytosol)
   Genes: Flavobacterium_frigidarium_S26_bc22__testmultiplegenomes.RAST.CDS.1166 or (Flavobacterium_frigidarium_S26_bc22__testmultiplegenomes.RAST.CDS.2386 or Flavobacterium_frigidarium_S26_bc22__testmultiplegenomes.RAST.CDS.344 or Flavobacterium_frigidarium_S26_bc22__testmultiplegenomes.RAST.CDS.343)

4. Hydroxymethylglutaryl-CoA lyase, EC 4.1.3.4
   Hydroxymethylglutaryl-CoA -> Acetoacetate + Acetyl-CoA  (cytosol)
   Genes: Flavobacterium_frigidarium_S26_bc22__testmultiplegenomes.RAST.CDS.2558

5. acetoacetyl-CoA reductase reversible
   Acetoacetyl-CoA + H+ + NADPH -> (S)-3-hydroxybutanoyl-CoA(4-) + NADP+  (cytosol)
   Genes: Flavobacterium_frigidarium_S26_bc22__testmultiplegenomes.RAST.CDS.2937 or Flavobacterium_frigidarium_S26_bc22__testmultiplegenomes.RAST.CDS.2882

6. succinate-semialdehyde dehydrogenase (NAD), reversible
   H2O + NAD+ + Succinic semialdehyde <-> 2 H+ + NADH + Succinate  (cytosol)
   Genes: Flavobacterium_frigidarium_S26_bc22__testmultiplegenomes.RAST.CDS.3335 or Flavobacterium_frigidarium_S26_bc22__testmultiplegenomes.RAST.CDS.3102